L-tyrosine biosynthesis in Spathaspora passalidarum NRRL Y-27907

Class: Amino-acid biosynthesis. Proteins placed by automatic annotation (unreviewed entries).

Sub-pathway: (4-hydroxyphenyl)pyruvate from prephenate (NADP(+) route)
Step 1 of 1: prephenate dehydrogenase (NADP(+)) (EC 1.3.1.13). Genes: SPAPADRAFT_58638 (G3AGT9)
  prephenate + NADP(+) = 3-(4-hydroxyphenyl)pyruvate + CO2 + NADPH [RHEA:21640]
